Biotin biosynthesis in Marinithermus hydrothermalis DSM 14884

Class: Cofactor biosynthesis. Proteins placed by automatic annotation (unreviewed entries).

Sub-pathway: 7,8-diaminononanoate from 8-amino-7-oxononanoate (SAM route)
Step 1 of 1: adenosylmethionine--8-amino-7-oxononanoate transaminase (EC 2.6.1.62). Genes: bioA (Marky_1879, F2NR32)
  (8S)-8-amino-7-oxononanoate + S-adenosyl-L-methionine = S-adenosyl-4-methylsulfanyl-2-oxobutanoate + (7R,8S)-7,8-diammoniononanoate [RHEA:16861]

Sub-pathway: biotin from 7,8-diaminononanoate
Step 1 of 2: dethiobiotin synthase (EC 6.3.3.3). Genes: bioD (Marky_1878, F2NR31)
  (7R,8S)-7,8-diammoniononanoate + CO2 + ATP = (4R,5S)-dethiobiotin + ADP + phosphate + 3 H(+) [RHEA:15805]
  (7R,8S)-8-amino-7-(carboxyamino)nonanoate + ATP = (4R,5S)-dethiobiotin + ADP + phosphate + H(+) [RHEA:63684]
Step 2 of 2: biotin synthase (EC 2.8.1.6). Genes: bioB (Marky_1882, F2NR35)
  (4R,5S)-dethiobiotin + (sulfur carrier)-SH + 2 reduced [2Fe-2S]-[ferredoxin] + 2 S-adenosyl-L-methionine = (sulfur carrier)-H + biotin + 2 5'-deoxyadenosine + 2 L-methionine + 2 oxidized [2Fe-2S]-[ferredoxin] [RHEA:22060]

Not placed at a step:
Member: 8-amino-7-oxononanoate synthase (EC 2.3.1.47). Genes: Marky_0621 (F2NQ60), Marky_1881 (F2NR34)
  6-carboxyhexanoyl-[ACP] + L-alanine + H(+) = (8S)-8-amino-7-oxononanoate + holo-[ACP] + CO2 [RHEA:42288]
